One subsystem of EMBL GEMs Nocardioides jensenii JCM 1364 NBRC 14755, a genome-scale metabolic model of Nocardioides jensenii JCM 1364 NBRC 14755: 6 reactions and 1 gene.
The model file names no subsystems; reactions are grouped by the subsystem or pathway that their identifiers have in BiGG, VMH, KEGG or MetaCyc, so a group may be only a fragment of its pathway.

1. 3 Hydroxyacyl ACPCoA Transacylase
   (R)-3-Hydroxydodecanoyl-[acyl-carrier protein] + CoA <-> Acyl carrier protein + (R)-3-Hydroxydodecanoyl-CoA  (cytosol)

2. 3 Hydroxyacyl ACPCoA Transacylase
   (R)-3-Hydroxytetradecanoyl-[acyl-carrier protein] + CoA <-> Acyl carrier protein + (R)-3-hydroxytetradecanoyl-coa  (cytosol)

3. 3 Hydroxyacyl ACPCoA Transacylase
   (R)-3-Hydroxyoctanoyl-[acyl-carrier protein] + CoA <-> Acyl carrier protein + (R)-Hydroxyoctanoyl-CoA  (cytosol)

4. 3R  3 Hydroxyacyl CoANADP oxidoreductase, EC 1.1.1.36
   3-Oxooctanoyl-CoA + H+ + NADPH <-> NADP+ + (R)-Hydroxyoctanoyl-CoA  (cytosol)
   Genes: WP_067435940.1

5. 3R  3 Hydroxyacyl CoANADP oxidoreductase, EC 1.1.1.36
   3-Oxotetradecanoyl-CoA + H+ + NADPH <-> NADP+ + (R)-3-hydroxytetradecanoyl-coa  (cytosol)
   Genes: WP_067435940.1

6. R  Hydroxyacyl CoANADP oxidoreductase
   3-Oxododecanoyl-CoA + H+ + NADPH <-> NADP+ + (R)-3-Hydroxydodecanoyl-CoA  (cytosol)
   Genes: WP_067435940.1

Subsystem: PHAs Metabolism